Na+-translocating Fd:NADH oxidoreductase in Hafnia alvei FB1

Genome GCF_000597785.2 (Gammaproteobacteria); 6 of 6 orthologous groups present.

- RnfA, Na+-translocating ferredoxin:NAD+ oxidoreductase RNF, RnfA subunit (COG4657; EC 7.2.1.2): AT03_RS11330 (WP_025801041.1, 193 aa)
  2 reduced [2Fe-2S]-[ferredoxin] + Na(+)(in) + NAD(+) + H(+) = 2 oxidized [2Fe-2S]-[ferredoxin] + Na(+)(out) + NADH
- RnfB, Na+-translocating ferredoxin:NAD+ oxidoreductase RNF, RnfB subunit (COG2878; EC 7.2.1.2): AT03_RS11335 (WP_025801042.1, 197 aa)
  2 reduced [2Fe-2S]-[ferredoxin] + Na(+)(in) + NAD(+) + H(+) = 2 oxidized [2Fe-2S]-[ferredoxin] + Na(+)(out) + NADH
- RnfC, Na+-translocating ferredoxin:NAD+ oxidoreductase  RNF, RnfC subunit (COG4656; EC 7.2.1.2): AT03_RS09410 (WP_025801790.1, 444 aa), AT03_RS11340 (WP_025801043.1, 702 aa)
  2 reduced [2Fe-2S]-[ferredoxin] + Na(+)(in) + NAD(+) + H(+) = 2 oxidized [2Fe-2S]-[ferredoxin] + Na(+)(out) + NADH
- RnfD, Na+-translocating ferredoxin:NAD+ oxidoreductase  RNF, RnfD subunit (COG4658; EC 7.2.1.2): AT03_RS11345 (WP_025801044.1, 350 aa)
  2 reduced [2Fe-2S]-[ferredoxin] + Na(+)(in) + NAD(+) + H(+) = 2 oxidized [2Fe-2S]-[ferredoxin] + Na(+)(out) + NADH
- RnfE, Na+-translocating ferredoxin:NAD+ oxidoreductase  RNF, RnfE subunit (COG4660; EC 7.2.1.2): AT03_RS11355 (WP_025801046.1, 232 aa)
  2 reduced [2Fe-2S]-[ferredoxin] + Na(+)(in) + NAD(+) + H(+) = 2 oxidized [2Fe-2S]-[ferredoxin] + Na(+)(out) + NADH
- RnfG, Na+-translocating ferredoxin:NAD+ oxidoreductase RNF, RnfG subunit (COG4659; EC 7.2.1.2): AT03_RS11350 (WP_025801045.1, 213 aa)
  2 reduced [2Fe-2S]-[ferredoxin] + Na(+)(in) + NAD(+) + H(+) = 2 oxidized [2Fe-2S]-[ferredoxin] + Na(+)(out) + NADH
